Malonyl-CoA biosynthesis in endosymbiont of Tevnia jerichonana (vent Tica)

Class: Lipid metabolism. Proteins placed by automatic annotation (unreviewed entries).

Sub-pathway: malonyl-CoA from acetyl-CoA
Step 1 of 1: biotin carboxylase (EC 6.3.4.14). Genes: accC (TevJSym_cq00020, G2FJZ3)
  N(6)-biotinyl-L-lysyl-[protein] + hydrogencarbonate + ATP = N(6)-carboxybiotinyl-L-lysyl-[protein] + ADP + phosphate + H(+) [RHEA:13501]
Step 1 of 1: acetyl-CoA carboxytransferase (EC 2.1.3.15). Genes: accA (TevJSym_ap00800, G2FGD8), accD (TevJSym_ar00070, G2FGM9)
  N(6)-carboxybiotinyl-L-lysyl-[protein] + acetyl-CoA = N(6)-biotinyl-L-lysyl-[protein] + malonyl-CoA [RHEA:54728]
